# Polyamine metabolism > polyamine degradation > FAD-dependent polyamine oxidase activities > polyamine oxidase (PAO5)

Organism: Coffea canephora
Source: MapMan bin assignment (PLAZA 5.0)

Genes assigned to this bin (1):
- Cc06_g11400

Identifier: 8.5.2.3
Parent bin: Polyamine metabolism > polyamine degradation > FAD-dependent polyamine oxidase activities
